Selenocysteinyl-tRNA(Sec) biosynthesis in Celeribacter ethanolicus

Class: Aminoacyl-tRNA biosynthesis. Proteins placed by automatic annotation (unreviewed entries).

Sub-pathway: L-seryl-tRNA(Sec) from L-serine and tRNA(Sec)
Step 1 of 1: serine--tRNA ligase (EC 6.1.1.11). Genes: serS (CEW89_06740, A0A291GB65)
  tRNA(Ser) + L-serine + ATP = L-seryl-tRNA(Ser) + AMP + diphosphate + H(+) [RHEA:12292]
  tRNA(Sec) + L-serine + ATP = L-seryl-tRNA(Sec) + AMP + diphosphate + H(+) [RHEA:42580]
